Organism: Selaginella moellendorffii
Source: MapMan bin assignment (PLAZA 5.0)

Genes assigned to this bin (1):
- SMO119G0061

MapMan bin: Amino acid metabolism > degradation > cysteine > mercaptopyruvate sulfurtransferase
Identifier: 4.2.6.1
Parent bin: Amino acid metabolism > degradation > cysteine
